Citrate cycle (TCA cycle) - Homoserinibacter sp. YIM 151385
KEGG pathway hom00020
Organism: Homoserinibacter sp. YIM 151385 (Prokaryotes > Bacteria > Actinomycetota > Homoserinibacter)
Derived from the reference map by orthology, which does not show that the pathway is active here.
Class: Metabolism > Carbohydrate metabolism

The citrate cycle (TCA cycle, Krebs cycle) is an important aerobic pathway for the final steps of the oxidation of carbohydrates and fatty acids. The cycle starts with acetyl-CoA, the activated form of acetate, derived from glycolysis and pyruvate oxidation for carbohydrates and from beta oxidation of fatty acids. The two-carbon acetyl group in acetyl-CoA is transferred to the four-carbon compound of oxaloacetate to form the six-carbon compound of citrate. In a series of reactions two carbons in citrate are oxidized to CO2 and the reaction pathway supplies NADH for use in the oxidative phosphorylation and other metabolic processes. The pathway also supplies important precursor metabolites including 2-oxoglutarate. At the end of the cycle the remaining four-carbon part is transformed back to oxaloacetate. According to the genome sequence data, many organisms seem to lack genes for the full cycle, but contain genes for specific segments.

Citrate cycle (TCA cycle, Krebs cycle) (module M00009, complete in this genome):
Step 1: Acetyl-CoA + Oxaloacetate <=> Citrate. Citrate + CoA <=> Acetyl-CoA + H2O + Oxaloacetate (R00351, EC 2.3.3.1, 2.3.3.5). Catalysed by citrate synthase: OF852_00670; 2-methylcitrate synthase: OF852_11015.
Step 2: Citrate <=> Isocitrate. Citrate <=> cis-Aconitate + H2O (R01325, EC 4.2.1.3). Catalysed by aconitate hydratase: acnA (OF852_02655). Then: Isocitrate <=> cis-Aconitate + H2O (R01900, EC 4.2.1.3). Catalysed by aconitate hydratase: acnA. Alternatively: Citrate <=> Isocitrate (R01324, EC 4.2.1.3). Catalysed by aconitate hydratase: acnA.
Step 3: Isocitrate => 2-Oxoglutarate. Isocitrate + NADP+ <=> Oxalosuccinate + NADPH + H+ (R01899, EC 1.1.1.42). Catalysed by isocitrate dehydrogenase: OF852_07475. Then: Oxalosuccinate <=> 2-Oxoglutarate + CO2 (R00268, EC 1.1.1.42). Catalysed by isocitrate dehydrogenase: OF852_07475. Alternatively: Isocitrate + NADP+ <=> 2-Oxoglutarate + CO2 + NADPH + H+ (R00267, EC 1.1.1.42). Catalysed by isocitrate dehydrogenase: OF852_07475.
Step 4: 2-Oxoglutarate + Enzyme N6-(lipoyl)lysine => [Dihydrolipoyllysine-residue succinyltransferase] S-succinyldihydrolipoyllysine. 2-Oxoglutarate + Thiamin diphosphate <=> 3-Carboxy-1-hydroxypropyl-ThPP + CO2 (R00621, EC 1.2.4.2). Catalysed by multifunctional 2-oxoglutarate metabolism enzyme: OF852_01185. Then: 3-Carboxy-1-hydroxypropyl-ThPP + Enzyme N6-(lipoyl)lysine <=> [Dihydrolipoyllysine-residue succinyltransferase] S-succinyldihydrolipoyllysine + Thiamin diphosphate (R03316, EC 1.2.4.2). Catalysed by multifunctional 2-oxoglutarate metabolism enzyme: OF852_01185. Alternatively: 2-Oxoglutarate + Enzyme N6-(lipoyl)lysine <=> [Dihydrolipoyllysine-residue succinyltransferase] S-succinyldihydrolipoyllysine + CO2 (R01700, EC 1.2.4.2). Catalysed by multifunctional 2-oxoglutarate metabolism enzyme: OF852_01185.
Step 5: [Dihydrolipoyllysine-residue succinyltransferase] S-succinyldihydrolipoyllysine <=> Succinyl-CoA + Enzyme N6-(dihydrolipoyl)lysine. Succinyl-CoA + Enzyme N6-(dihydrolipoyl)lysine <=> CoA + [Dihydrolipoyllysine-residue succinyltransferase] S-succinyldihydrolipoyllysine (R02570, EC 2.3.1.61). Catalysed by multifunctional 2-oxoglutarate metabolism enzyme: OF852_01185.
Step 6: Enzyme N6-(dihydrolipoyl)lysine <=> Enzyme N6-(lipoyl)lysine. Enzyme N6-(dihydrolipoyl)lysine + NAD+ <=> Enzyme N6-(lipoyl)lysine + NADH + H+ (R07618, EC 1.8.1.4). Catalysed by dihydrolipoyl dehydrogenase: lpdA (OF852_02565).
Step 7: Succinyl-CoA <=> Succinate. ATP + Succinate + CoA <=> ADP + Orthophosphate + Succinyl-CoA (R00405, EC 6.2.1.5). Catalysed by succinyl-CoA synthetase alpha subunit: sucD (OF852_12630); succinyl-CoA synthetase beta subunit: sucC (OF852_12625).
Step 8: Succinate <=> Fumarate. Quinone + Succinate <=> Hydroquinone + Fumarate (R02164, EC 1.3.5.1). Catalysed by succinate dehydrogenase flavoprotein subunit: sdhA (OF852_07710); succinate dehydrogenase iron-sulfur subunit: OF852_07715; succinate dehydrogenase cytochrome b subunit: sdhC (OF852_07700); succinate dehydrogenase membrane anchor subunit: OF852_07705.
Step 9: Fumarate <=> (S)-Malate. (S)-Malate <=> Fumarate + H2O (R01082, EC 4.2.1.2). Catalysed by fumarate hydratase, class II: OF852_00395.
Step 10: (S)-Malate => Oxaloacetate. (S)-Malate + Quinone <=> Oxaloacetate + Hydroquinone (R00361, EC 1.1.5.4). Catalysed by malate dehydrogenase (quinone): mqo (OF852_07995).

Pyruvate oxidation, pyruvate => acetyl-CoA (module M00307, complete in this genome):
Step 1: Pyruvate + Thiamin diphosphate => 2-(alpha-Hydroxyethyl)thiamine diphosphate. Pyruvate + Thiamin diphosphate <=> 2-(alpha-Hydroxyethyl)thiamine diphosphate + CO2 (R00014, EC 1.2.4.1). Catalysed by pyruvate dehydrogenase E1 component: aceE (OF852_02415).
Step 2: 2-(alpha-Hydroxyethyl)thiamine diphosphate + Enzyme N6-(lipoyl)lysine <=> [Dihydrolipoyllysine-residue acetyltransferase] S-acetyldihydrolipoyllysine + Thiamin diphosphate (R03270, EC 1.2.4.1). Catalysed by pyruvate dehydrogenase E1 component: aceE.
Step 3: [Dihydrolipoyllysine-residue acetyltransferase] S-acetyldihydrolipoyllysine <=> Acetyl-CoA + Enzyme N6-(dihydrolipoyl)lysine. Acetyl-CoA + Enzyme N6-(dihydrolipoyl)lysine <=> CoA + [Dihydrolipoyllysine-residue acetyltransferase] S-acetyldihydrolipoyllysine (R02569, EC 2.3.1.12). Catalysed by pyruvate dehydrogenase E2 component (dihydrolipoyllysine-residue acetyltransferase): sucB (OF852_02560).
- Alternative to steps 1-3: Pyruvate => Acetyl-CoA. Pyruvate + CoA + NAD+ <=> Acetyl-CoA + CO2 + NADH + H+ (R00209, EC 1.2.1.104). Catalysed by pyruvate dehydrogenase E1 component: aceE; dihydrolipoyl dehydrogenase: lpdA; pyruvate dehydrogenase E2 component (dihydrolipoyllysine-residue acetyltransferase): sucB.
Step 4: Enzyme N6-(dihydrolipoyl)lysine <=> Enzyme N6-(lipoyl)lysine. Reaction R07618 (lpdA), as in step 6 of module M00009.

Further reactions:
- Oxaloacetate => Phosphoenolpyruvate. GTP + Oxaloacetate <=> GDP + Phosphoenolpyruvate + CO2 (R00431, EC 4.1.1.32). Catalysed by phosphoenolpyruvate carboxykinase (GTP): OF852_01395.
- Oxaloacetate => Phosphoenolpyruvate. ITP + Oxaloacetate <=> IDP + Phosphoenolpyruvate + CO2 (R00726, EC 4.1.1.32). Catalysed by phosphoenolpyruvate carboxykinase (GTP): OF852_01395.
- Pyruvate => Oxaloacetate. ATP + Pyruvate + HCO3- <=> ADP + Orthophosphate + Oxaloacetate (R00344, EC 6.4.1.1). Catalysed by pyruvate carboxylase: OF852_04035.

Compounds on the reference map, across all species:
Pyruvate; Acetyl-CoA; 2-Oxoglutarate; Oxaloacetate; Succinate; Thiamin diphosphate; Phosphoenolpyruvate; Succinyl-CoA; Fumarate; (S)-Malate; Citrate; Isocitrate; cis-Aconitate; 2-(alpha-Hydroxyethyl)thiamine diphosphate; Oxalosuccinate; 3-Carboxy-1-hydroxypropyl-ThPP; Enzyme N6-(lipoyl)lysine; Enzyme N6-(dihydrolipoyl)lysine; [Dihydrolipoyllysine-residue succinyltransferase] S-succinyldihydrolipoyllysine; [Dihydrolipoyllysine-residue acetyltransferase] S-acetyldihydrolipoyllysine

Modules complete in this genome:
- Citrate cycle, first carbon oxidation, oxaloacetate => 2-oxoglutarate (M00010)
- Citrate cycle, second carbon oxidation, 2-oxoglutarate => oxaloacetate (M00011)
- Gluconeogenesis, oxaloacetate => fructose-6P (M00003)
- Citrate cycle (TCA cycle, Krebs cycle) (M00009)
- Pyruvate oxidation, pyruvate => acetyl-CoA (M00307)
- Methylcitrate cycle (M00982)

Related pathways:
- Glycolysis / Gluconeogenesis; Ascorbate and aldarate metabolism; Fatty acid biosynthesis; Fatty acid degradation; Oxidative phosphorylation; Arginine biosynthesis; Alanine, aspartate and glutamate metabolism; Valine, leucine and isoleucine degradation; Tyrosine metabolism; D-Amino acid metabolism; Glyoxylate and dicarboxylate metabolism
